EMBL GEMs Anaerosporomusa subterranea RU4: Pyrimidine catabolism
Organism: Anaerosporomusa subterranea RU4
3 reactions and 3 genes.
The model file names no subsystems; reactions are grouped by the subsystem or pathway that their identifiers have in BiGG, VMH, KEGG or MetaCyc, so a group may be only a fragment of its pathway.

- 5,6-dihydrouracil + H2O => H+ + N-Carbamoyl-beta-alanine in the cytosol. Dihydropyrimidinase (5,6-dihydrouracil) (EC 3.5.2.2), encoded by WP_066242481.1.
- 2 H+ + H2O + N-Carbamoyl-beta-alanine => Beta-Alanine + CO2 + Ammonium in the cytosol. B-ureidopropionase (EC 3.5.1.6), encoded by WP_066236643.1.
- 5,6-dihydrouracil + Nicotinamide adenine dinucleotide phosphate <=> H+ + Nicotinamide adenine dinucleotide phosphate - reduced + Uracil in the cytosol. Dihydrouracil dehydrogenase (NADP) (EC 1.3.1.2), encoded by WP_066237317.1.